MapMan bin: Nucleotide metabolism > deoxynucleotides > catabolism
Species: Sequoiadendron giganteum
Database: MapMan bin assignment (PLAZA 5.0)
Identifier: 6.3.3
Parent bin: Nucleotide metabolism > deoxynucleotides
Child terms with annotated genes: Nucleotide metabolism > deoxynucleotides > catabolism > dCMP deaminase (2); Nucleotide metabolism > deoxynucleotides > catabolism > deoxyuridine triphosphatase (DUT) (2); Nucleotide metabolism > deoxynucleotides > catabolism > deoxyguanidine triphosphatase (VEN4) (1)

Nucleotide metabolism > deoxynucleotides > catabolism > dCMP deaminase (2):
SEGI_22016, SEGI_38890

Nucleotide metabolism > deoxynucleotides > catabolism > deoxyuridine triphosphatase (DUT) (2):
SEGI_17618 SEGI_12681

Nucleotide metabolism > deoxynucleotides > catabolism > deoxyguanidine triphosphatase (VEN4) (1):
SEGI_37434
